Organism: Maridesulfovibrio salexigens DSM 2638. Proteins placed by automatic annotation (unreviewed entries).

Sub-pathway: CoA from (R)-pantothenate
Step 1 of 5: pantothenate kinase (EC 2.7.1.33). Genes: coaX (Desal_3427, C6BSL9)
  (R)-pantothenate + ATP = (R)-4'-phosphopantothenate + ADP + H(+) [RHEA:16373]
Step 3 of 5: phosphopantothenoylcysteine decarboxylase (EC 4.1.1.36); phosphopantothenate--cysteine ligase (CTP) (EC 6.3.2.5). Genes: coaBC (Desal_3830, C6BUT1)
  N-[(R)-4-phosphopantothenoyl]-L-cysteine + H(+) = (R)-4'-phosphopantetheine + CO2 [RHEA:16793]
  (R)-4'-phosphopantothenate + L-cysteine + CTP = N-[(R)-4-phosphopantothenoyl]-L-cysteine + CMP + diphosphate + H(+) [RHEA:19397]
Step 5 of 5: dephospho-CoA kinase (EC 2.7.1.24). Genes: coaE (Desal_1576, C6BSG2)
  3'-dephospho-CoA + ATP = ADP + CoA + H(+) [RHEA:18245]

Pathway: coenzyme A biosynthesis (cofactor biosynthesis) in Maridesulfovibrio salexigens DSM 2638.
